# Coenzyme metabolism > tetrahydrofolate metabolism

Organism: Oryza sativa Japonica Group
Source: MapMan bin assignment (MapMan store resource 541)

Coenzyme metabolism > tetrahydrofolate metabolism > p-aminobenzoate biosynthesis (3):
LOC4328992, LOC4341959, LOC4338203

Coenzyme metabolism > tetrahydrofolate metabolism > pterin biosynthesis (4):
LOC4346285, LOC4337297, LOC4347851, LOC4340171

Coenzyme metabolism > tetrahydrofolate metabolism > bifunctional dihydropterin diphosphokinase and dihydropteroate synthase (1):
- LOC_Os07g42632

Coenzyme metabolism > tetrahydrofolate metabolism > dihydrofolate synthetase (1):
- LOC9266309 (dihydrofolate synthetase)

Coenzyme metabolism > tetrahydrofolate metabolism > dihydrofolate reductase (2):
LOC4350527, LOC9271078

Coenzyme metabolism > tetrahydrofolate metabolism > folyl-polyglutamate synthetase (2):
- LOC4331360 (folylpolyglutamate synthase)
- LOC4349049 (folylpolyglutamate synthase)

Coenzyme metabolism > tetrahydrofolate metabolism > tetrahydrofolate (THF) interconversions (7):
LOC4328117 LOC4334554 LOC4337829 LOC4343714 LOC4346746 LOC4347204 LOC4351605

Coenzyme metabolism > tetrahydrofolate metabolism > gamma-glutamyl hydrolase (GGH) (1):
LOC4339329

Coenzyme metabolism > tetrahydrofolate metabolism > tetrahydrofolate deformylase (PURU) (1):
- LOC4331294 (formyltetrahydrofolate deformylase 2, mitochondrial)

Identifier: 7.5
Parent bin: Coenzyme metabolism
Child terms with annotated genes: Coenzyme metabolism > tetrahydrofolate metabolism > p-aminobenzoate biosynthesis (3); Coenzyme metabolism > tetrahydrofolate metabolism > pterin biosynthesis (4); Coenzyme metabolism > tetrahydrofolate metabolism > bifunctional dihydropterin diphosphokinase and dihydropteroate synthase (1); Coenzyme metabolism > tetrahydrofolate metabolism > dihydrofolate synthetase (1); Coenzyme metabolism > tetrahydrofolate metabolism > dihydrofolate reductase (2); Coenzyme metabolism > tetrahydrofolate metabolism > folyl-polyglutamate synthetase (2); Coenzyme metabolism > tetrahydrofolate metabolism > tetrahydrofolate (THF) interconversions (7); Coenzyme metabolism > tetrahydrofolate metabolism > gamma-glutamyl hydrolase (GGH) (1); Coenzyme metabolism > tetrahydrofolate metabolism > tetrahydrofolate deformylase (PURU) (1)
